EMBL GEMs Paenibacillus borealis DSM 13188: Energy Metabolism
Organism: Paenibacillus borealis DSM 13188
3 reactions and 4 genes.
The model file names no subsystems; reactions are grouped by the subsystem or pathway that their identifiers have in BiGG, VMH, KEGG or MetaCyc, so a group may be only a fragment of its pathway.

1. NAD:FAD oxidoreductase (NADFADOR)
   FADH2 + 2 NAD+ + Ferredoxin (reduced form 4:2) <=> FAD + 2 NADH + Ferredoxin (oxidized form 4:2)  (cytosol)
   Genes: WP_042214172.1 and WP_081972111.1

2. Rubredoxin oxidoreductase (RDXR)
   NADH + 2 Rubredoxin oxidized => H+ + NAD+ + 2 Rubredoxin reduced  (cytosol)
   Genes: WP_042212014.1 and WP_042213817.1

3. Rubredoxin oxygen reductase (ROO)
   4 H+ + O2 + 4 Rubredoxin reduced => 2 H2O + 4 Rubredoxin oxidized  (cytosol)